# Glycolysis / Gluconeogenesis - Martelella sp. AD-3
KEGG pathway maad00010
Organism: Martelella sp. AD-3 (Prokaryotes > Bacteria > Alphaproteobacteria > Martelella)
Projected from a reference pathway through KEGG orthologs, so not all of it need apply to this organism.
Class: Metabolism > Carbohydrate metabolism

Glycolysis, core module involving three-carbon compounds (module M00002, complete in this genome):
1) Glycerone phosphate <=> D-Glyceraldehyde 3-phosphate. D-Glyceraldehyde 3-phosphate <=> Glycerone phosphate (R01015, EC 5.3.1.1). Catalysed by triosephosphate isomerase (TIM): AZF01_11750.
2) D-Glyceraldehyde 3-phosphate <=> 3-Phospho-D-glyceroyl phosphate. D-Glyceraldehyde 3-phosphate + Orthophosphate + NAD+ <=> 3-Phospho-D-glyceroyl phosphate + NADH + H+ (R01061, EC 1.2.1.12). Catalysed by glyceraldehyde 3-phosphate dehydrogenase (phosphorylating): gapA (AZF01_14690).
3) 3-Phospho-D-glyceroyl phosphate <=> 3-Phospho-D-glycerate. ATP + 3-Phospho-D-glycerate <=> ADP + 3-Phospho-D-glyceroyl phosphate (R01512, EC 2.7.2.3). Catalysed by phosphoglycerate kinase: pgk (AZF01_13395).
4) 3-Phospho-D-glycerate <=> 2-Phospho-D-glycerate. 2-Phospho-D-glycerate <=> 3-Phospho-D-glycerate (R01518, EC 5.4.2.11). Catalysed by 2,3-bisphosphoglycerate-dependent phosphoglycerate mutase: AZF01_00035.
5) 2-Phospho-D-glycerate <=> Phosphoenolpyruvate. 2-Phospho-D-glycerate <=> Phosphoenolpyruvate + H2O (R00658, EC 4.2.1.11). Catalysed by enolase 1/2/3: eno (AZF01_09710).
6) Phosphoenolpyruvate => Pyruvate. ATP + Pyruvate <=> ADP + Phosphoenolpyruvate (R00200, EC 2.7.1.40). Catalysed by pyruvate kinase: AZF01_14780, AZF01_00330.

Pyruvate oxidation, pyruvate => acetyl-CoA (module M00307, complete in this genome):
1) Pyruvate + Thiamin diphosphate => 2-(alpha-Hydroxyethyl)thiamine diphosphate. Pyruvate + Thiamin diphosphate <=> 2-(alpha-Hydroxyethyl)thiamine diphosphate + CO2 (R00014, EC 1.2.4.1). Catalysed by pyruvate dehydrogenase E1 component subunit alpha: AZF01_10060; pyruvate dehydrogenase E1 component subunit beta: AZF01_10055; pyruvate dehydrogenase E1 component: AZF01_18295.
2) 2-(alpha-Hydroxyethyl)thiamine diphosphate + Enzyme N6-(lipoyl)lysine <=> [Dihydrolipoyllysine-residue acetyltransferase] S-acetyldihydrolipoyllysine + Thiamin diphosphate (R03270, EC 1.2.4.1). Catalysed by pyruvate dehydrogenase E1 component subunit alpha: AZF01_10060; pyruvate dehydrogenase E1 component subunit beta: AZF01_10055; pyruvate dehydrogenase E1 component: AZF01_18295.
3) [Dihydrolipoyllysine-residue acetyltransferase] S-acetyldihydrolipoyllysine <=> Acetyl-CoA + Enzyme N6-(dihydrolipoyl)lysine. Acetyl-CoA + Enzyme N6-(dihydrolipoyl)lysine <=> CoA + [Dihydrolipoyllysine-residue acetyltransferase] S-acetyldihydrolipoyllysine (R02569, EC 2.3.1.12). Catalysed by pyruvate dehydrogenase E2 component (dihydrolipoyllysine-residue acetyltransferase): AZF01_10045.
Alternative to steps 1-3: Pyruvate => Acetyl-CoA. Pyruvate + CoA + NAD+ <=> Acetyl-CoA + CO2 + NADH + H+ (R00209, EC 1.2.1.104). Catalysed by pyruvate dehydrogenase E1 component subunit alpha: AZF01_10060; pyruvate dehydrogenase E1 component subunit beta: AZF01_10055; pyruvate dehydrogenase E1 component: AZF01_18295; dihydrolipoyl dehydrogenase: AZF01_04180, AZF01_10030; pyruvate dehydrogenase E2 component (dihydrolipoyllysine-residue acetyltransferase): AZF01_10045.
4) Enzyme N6-(dihydrolipoyl)lysine <=> Enzyme N6-(lipoyl)lysine. Enzyme N6-(dihydrolipoyl)lysine + NAD+ <=> Enzyme N6-(lipoyl)lysine + NADH + H+ (R07618, EC 1.8.1.4). Catalysed by dihydrolipoyl dehydrogenase: AZF01_04180, AZF01_10030.

Glycolysis (Embden-Meyerhof pathway), glucose => pyruvate (module M00001, partly present):
1) alpha-D-Glucose => alpha-D-Glucose 6-phosphate. ATP + alpha-D-Glucose <=> ADP + alpha-D-Glucose 6-phosphate (R01786, EC 2.7.1.2). Catalysed by glucokinase: AZF01_00055; glucokinase: AZF01_15350.
2) alpha-D-Glucose 6-phosphate <=> D-Fructose 6-phosphate (R13199, EC 5.3.1.9). Catalysed by glucose-6-phosphate isomerase: AZF01_20905.
3) D-Fructose 6-phosphate => D-Fructose 1,6-bisphosphate. Reaction R00756 or R05805. No gene is listed for this step.
4) D-Fructose 1,6-bisphosphate <=> Glycerone phosphate + D-Glyceraldehyde 3-phosphate (R01068, EC 4.1.2.13). Catalysed by fructose-bisphosphate aldolase, class II: AZF01_10605, AZF01_04350.
5) Glycerone phosphate <=> D-Glyceraldehyde 3-phosphate. Reaction R01015 (AZF01_11750), as in step 1 of module M00002.
6) D-Glyceraldehyde 3-phosphate <=> 3-Phospho-D-glyceroyl phosphate. Reaction R01061 (gapA), as in step 2 of module M00002.
7) 3-Phospho-D-glyceroyl phosphate <=> 3-Phospho-D-glycerate. Reaction R01512 (pgk), as in step 3 of module M00002.
8) 3-Phospho-D-glycerate <=> 2-Phospho-D-glycerate. Reaction R01518 (AZF01_00035), as in step 4 of module M00002.
9) 2-Phospho-D-glycerate <=> Phosphoenolpyruvate. Reaction R00658 (eno), as in step 5 of module M00002.
10) Phosphoenolpyruvate => Pyruvate. Reaction R00200 (AZF01_14780, AZF01_00330), as in step 6 of module M00002.

Further reactions:
Oxaloacetate => Phosphoenolpyruvate. ATP + Oxaloacetate <=> ADP + Phosphoenolpyruvate + CO2 (R00341, EC 4.1.1.49). Catalysed by phosphoenolpyruvate carboxykinase (ATP): AZF01_19605.
alpha-D-Glucose <=> beta-D-Glucose (R01602, EC 5.1.3.3). Catalysed by aldose 1-epimerase: AZF01_07130, AZF01_01040.
beta-D-Glucose => beta-D-Glucose 6-phosphate. ATP + beta-D-Glucose <=> ADP + beta-D-Glucose 6-phosphate (R01600, EC 2.7.1.2). Catalysed by glucokinase: AZF01_00055; glucokinase: AZF01_15350.
alpha-D-Glucose 6-phosphate <=> beta-D-Glucose 6-phosphate (R02739, EC 5.3.1.9). Catalysed by glucose-6-phosphate isomerase: AZF01_20905.
alpha-D-Glucose 6-phosphate <=> beta-D-Fructose 6-phosphate (R02740, EC 5.3.1.9). Catalysed by glucose-6-phosphate isomerase: AZF01_20905.
D-Fructose 6-phosphate <=> D-Fructose 1,6-bisphosphate. Diphosphate + D-Fructose 6-phosphate <=> Orthophosphate + D-Fructose 1,6-bisphosphate (R00764, EC 2.7.1.90). Catalysed by diphosphate-dependent phosphofructokinase: AZF01_05695.
Pyruvate <=> Phosphoenolpyruvate. ATP + Pyruvate + Orthophosphate <=> AMP + Phosphoenolpyruvate + Diphosphate (R00206, EC 2.7.9.1). Catalysed by pyruvate, orthophosphate dikinase: AZF01_14570.
Acetate => Acetyl-CoA. ATP + Acetate + CoA <=> AMP + Diphosphate + Acetyl-CoA (R00235, EC 6.2.1.1). Catalysed by acetyl-CoA synthetase: AZF01_20245.
Acetaldehyde <=> Acetate. Acetaldehyde + NAD+ + H2O <=> Acetate + NADH + H+ (R00710, EC 1.2.1.3). Catalysed by aldehyde dehydrogenase (NAD+): AZF01_03355, AZF01_14455, AZF01_07225.
Acetaldehyde <=> Acetate. Acetaldehyde + NADP+ + H2O <=> Acetate + NADPH + H+ (R00711, EC 1.2.1.-). Catalysed by aldehyde dehydrogenase: AZF01_10270.
Ethanol <=> Acetaldehyde. Ethanol + NAD+ <=> Acetaldehyde + NADH + H+ (R00754, EC 1.1.1.1). Catalysed by S-(hydroxymethyl)glutathione dehydrogenase / alcohol dehydrogenase: AZF01_09050; acetaldehyde dehydrogenase / alcohol dehydrogenase: AZF01_01070.
D-Glucose 1-phosphate <=> alpha-D-Glucose 6-phosphate (R00959, EC 5.4.2.2). Catalysed by phosphoglucomutase: AZF01_05470.

Modules complete in this genome:
Glycolysis, core module involving three-carbon compounds (M00002)
Pyruvate oxidation, pyruvate => acetyl-CoA (M00307)
